SLC39A6: predicted functional interactions
Reactome functional interaction network. Organism: Homo sapiens.

- SLC39A6 has a predicted functional interaction (classifier score) with SLC10A6 (0.89), SLC39A14 (0.90), SLC39A4 (0.93).